Pathway: Fatty acid biosynthesis - Gloeobacter kilaueensis
KEGG pathway glj00061
Organism: Gloeobacter kilaueensis (Prokaryotes > Bacteria > Cyanobacteriota > Gloeobacter)
Genes are placed on KEGG's reference pathway by orthology. The organism may not use every step.
Class: Metabolism > Lipid metabolism

## Fatty acid biosynthesis, elongation (module M00083, complete in this genome)
1) Acetyl-[acyl-carrier protein] + Malonyl-[acyl-carrier protein] => Acetoacetyl-[acp]. Acetyl-[acyl-carrier protein] + Malonyl-[acyl-carrier protein] <=> Acetoacetyl-[acp] + CO2 + Acyl-carrier protein (R04355, EC 2.3.1.179). Catalysed by 3-oxoacyl-[acyl-carrier-protein] synthase II: fabF (GKIL_0644), fabF (GKIL_3986).
2) Acetoacetyl-[acp] <=> (3R)-3-Hydroxybutanoyl-[acyl-carrier protein]. (3R)-3-Hydroxybutanoyl-[acyl-carrier protein] + NADP+ <=> Acetoacetyl-[acp] + NADPH + H+ (R04533, EC 1.1.1.100). Catalysed by 3-oxoacyl-[acyl-carrier protein] reductase: fabG (GKIL_2507).
3) (3R)-3-Hydroxybutanoyl-[acyl-carrier protein] <=> But-2-enoyl-[acyl-carrier protein]. (3R)-3-Hydroxybutanoyl-[acyl-carrier protein] <=> But-2-enoyl-[acyl-carrier protein] + H2O (R04428, EC 4.2.1.59). Catalysed by 3-hydroxyacyl-[acyl-carrier-protein] dehydratase: fabZ (GKIL_2331).
4) But-2-enoyl-[acyl-carrier protein] <=> Butyryl-[acp]. Butyryl-[acp] + NAD+ <=> But-2-enoyl-[acyl-carrier protein] + NADH + H+ (R04429, EC 1.3.1.9). Catalysed by enoyl-[acyl-carrier protein] reductase I: fabI (GKIL_0113). Alternatively: Butyryl-[acp] + NADP+ <=> But-2-enoyl-[acyl-carrier protein] + NADPH + H+ (R04430, EC 1.3.1.10). Catalysed by enoyl-[acyl-carrier protein] reductase I: fabI.
5) Butyryl-[acp] + Malonyl-[acyl-carrier protein] => 3-Oxohexanoyl-[acp]. Butyryl-[acp] + Malonyl-[acyl-carrier protein] <=> 3-Oxohexanoyl-[acp] + CO2 + Acyl-carrier protein (R04952, EC 2.3.1.179). Catalysed by 3-oxoacyl-[acyl-carrier-protein] synthase II: fabF.
6) 3-Oxohexanoyl-[acp] <=> (3R)-3-Hydroxyhexanoyl-[acyl-carrier protein]. (3R)-3-Hydroxyhexanoyl-[acyl-carrier protein] + NADP+ <=> 3-Oxohexanoyl-[acp] + NADPH + H+ (R04953, EC 1.1.1.100). Catalysed by 3-oxoacyl-[acyl-carrier protein] reductase: fabG.
7) (3R)-3-Hydroxyhexanoyl-[acyl-carrier protein] <=> trans-Hex-2-enoyl-[acp]. (3R)-3-Hydroxyhexanoyl-[acyl-carrier protein] <=> trans-Hex-2-enoyl-[acp] + H2O (R04954, EC 4.2.1.59). Catalysed by 3-hydroxyacyl-[acyl-carrier-protein] dehydratase: fabZ.
8) trans-Hex-2-enoyl-[acp] <=> Hexanoyl-[acp]. Hexanoyl-[acp] + NAD+ <=> trans-Hex-2-enoyl-[acp] + NADH + H+ (R04955, EC 1.3.1.9). Catalysed by enoyl-[acyl-carrier protein] reductase I: fabI. Alternatively: Hexanoyl-[acp] + NADP+ <=> trans-Hex-2-enoyl-[acp] + NADPH + H+ (R04956, EC 1.3.1.10). Catalysed by enoyl-[acyl-carrier protein] reductase I: fabI.
9) Hexanoyl-[acp] + Malonyl-[acyl-carrier protein] => 3-Oxooctanoyl-[acp]. Hexanoyl-[acp] + Malonyl-[acyl-carrier protein] <=> 3-Oxooctanoyl-[acp] + CO2 + Acyl-carrier protein (R04957, EC 2.3.1.179). Catalysed by 3-oxoacyl-[acyl-carrier-protein] synthase II: fabF.
10) 3-Oxooctanoyl-[acp] <=> (3R)-3-Hydroxyoctanoyl-[acyl-carrier protein]. (3R)-3-Hydroxyoctanoyl-[acyl-carrier protein] + NADP+ <=> 3-Oxooctanoyl-[acp] + NADPH + H+ (R04536, EC 1.1.1.100). Catalysed by 3-oxoacyl-[acyl-carrier protein] reductase: fabG.
11) (3R)-3-Hydroxyoctanoyl-[acyl-carrier protein] <=> trans-Oct-2-enoyl-[acp]. (3R)-3-Hydroxyoctanoyl-[acyl-carrier protein] <=> trans-Oct-2-enoyl-[acp] + H2O (R04537, EC 4.2.1.59). Catalysed by 3-hydroxyacyl-[acyl-carrier-protein] dehydratase: fabZ.
12) trans-Oct-2-enoyl-[acp] <=> Octanoyl-[acp]. Octanoyl-[acp] + NAD+ <=> trans-Oct-2-enoyl-[acp] + NADH + H+ (R04958, EC 1.3.1.9). Catalysed by enoyl-[acyl-carrier protein] reductase I: fabI. Alternatively: Octanoyl-[acp] + NADP+ <=> trans-Oct-2-enoyl-[acp] + NADPH + H+ (R04959, EC 1.3.1.10). Catalysed by enoyl-[acyl-carrier protein] reductase I: fabI.
13) Octanoyl-[acp] + Malonyl-[acyl-carrier protein] => 3-Oxodecanoyl-[acp]. Octanoyl-[acp] + Malonyl-[acyl-carrier protein] <=> 3-Oxodecanoyl-[acp] + CO2 + Acyl-carrier protein (R04960, EC 2.3.1.179). Catalysed by 3-oxoacyl-[acyl-carrier-protein] synthase II: fabF.
14) 3-Oxodecanoyl-[acp] <=> (3R)-3-Hydroxydecanoyl-[acyl-carrier protein]. (3R)-3-Hydroxydecanoyl-[acyl-carrier protein] + NADP+ <=> 3-Oxodecanoyl-[acp] + NADPH (R04534, EC 1.1.1.100). Catalysed by 3-oxoacyl-[acyl-carrier protein] reductase: fabG.
15) (3R)-3-Hydroxydecanoyl-[acyl-carrier protein] <=> trans-Dec-2-enoyl-[acp]. (3R)-3-Hydroxydecanoyl-[acyl-carrier protein] <=> trans-Dec-2-enoyl-[acp] + H2O (R04535, EC 4.2.1.59). Catalysed by 3-hydroxyacyl-[acyl-carrier-protein] dehydratase: fabZ.
16) trans-Dec-2-enoyl-[acp] <=> Decanoyl-[acp]. Decanoyl-[acp] + NAD+ <=> trans-Dec-2-enoyl-[acp] + NADH + H+ (R04961, EC 1.3.1.9). Catalysed by enoyl-[acyl-carrier protein] reductase I: fabI. Alternatively: Decanoyl-[acp] + NADP+ <=> trans-Dec-2-enoyl-[acp] + NADPH + H+ (R04962, EC 1.3.1.10). Catalysed by enoyl-[acyl-carrier protein] reductase I: fabI.
17) Decanoyl-[acp] + Malonyl-[acyl-carrier protein] => 3-Oxododecanoyl-[acp]. Decanoyl-[acp] + Malonyl-[acyl-carrier protein] <=> 3-Oxododecanoyl-[acp] + CO2 + Acyl-carrier protein (R04963, EC 2.3.1.179). Catalysed by 3-oxoacyl-[acyl-carrier-protein] synthase II: fabF.
18) 3-Oxododecanoyl-[acp] <=> (3R)-3-Hydroxydodecanoyl-[acyl-carrier protein]. (3R)-3-Hydroxydodecanoyl-[acyl-carrier protein] + NADP+ <=> 3-Oxododecanoyl-[acp] + NADPH + H+ (R04964, EC 1.1.1.100). Catalysed by 3-oxoacyl-[acyl-carrier protein] reductase: fabG.
19) (3R)-3-Hydroxydodecanoyl-[acyl-carrier protein] <=> trans-Dodec-2-enoyl-[acp]. (3R)-3-Hydroxydodecanoyl-[acyl-carrier protein] <=> trans-Dodec-2-enoyl-[acp] + H2O (R04965, EC 4.2.1.59). Catalysed by 3-hydroxyacyl-[acyl-carrier-protein] dehydratase: fabZ.
20) trans-Dodec-2-enoyl-[acp] <=> Dodecanoyl-[acyl-carrier protein]. Dodecanoyl-[acyl-carrier protein] + NAD+ <=> trans-Dodec-2-enoyl-[acp] + NADH + H+ (R04724, EC 1.3.1.9). Catalysed by enoyl-[acyl-carrier protein] reductase I: fabI. Alternatively: Dodecanoyl-[acyl-carrier protein] + NADP+ <=> trans-Dodec-2-enoyl-[acp] + NADPH + H+ (R04725, EC 1.3.1.10). Catalysed by enoyl-[acyl-carrier protein] reductase I: fabI.
21) Dodecanoyl-[acyl-carrier protein] + Malonyl-[acyl-carrier protein] => 3-Oxotetradecanoyl-[acp]. Dodecanoyl-[acyl-carrier protein] + Malonyl-[acyl-carrier protein] <=> 3-Oxotetradecanoyl-[acp] + CO2 + Acyl-carrier protein (R04726, EC 2.3.1.179). Catalysed by 3-oxoacyl-[acyl-carrier-protein] synthase II: fabF.
22) 3-Oxotetradecanoyl-[acp] <=> (3R)-3-Hydroxytetradecanoyl-[acyl-carrier protein]. (3R)-3-Hydroxytetradecanoyl-[acyl-carrier protein] + NADP+ <=> 3-Oxotetradecanoyl-[acp] + NADPH + H+ (R04566, EC 1.1.1.100). Catalysed by 3-oxoacyl-[acyl-carrier protein] reductase: fabG.
23) (3R)-3-Hydroxytetradecanoyl-[acyl-carrier protein] <=> trans-Tetradec-2-enoyl-[acp]. (3R)-3-Hydroxytetradecanoyl-[acyl-carrier protein] <=> trans-Tetradec-2-enoyl-[acp] + H2O (R04568, EC 4.2.1.59). Catalysed by 3-hydroxyacyl-[acyl-carrier-protein] dehydratase: fabZ.
24) trans-Tetradec-2-enoyl-[acp] <=> Tetradecanoyl-[acp]. Tetradecanoyl-[acp] + NAD+ <=> trans-Tetradec-2-enoyl-[acp] + NADH + H+ (R04966, EC 1.3.1.9). Catalysed by enoyl-[acyl-carrier protein] reductase I: fabI. Alternatively: Tetradecanoyl-[acp] + NADP+ <=> trans-Tetradec-2-enoyl-[acp] + NADPH + H+ (R04967, EC 1.3.1.10). Catalysed by enoyl-[acyl-carrier protein] reductase I: fabI.
25) Tetradecanoyl-[acp] + Malonyl-[acyl-carrier protein] => 3-Oxohexadecanoyl-[acp]. Tetradecanoyl-[acp] + Malonyl-[acyl-carrier protein] <=> 3-Oxohexadecanoyl-[acp] + CO2 + Acyl-carrier protein (R04968, EC 2.3.1.179). Catalysed by 3-oxoacyl-[acyl-carrier-protein] synthase II: fabF.
26) 3-Oxohexadecanoyl-[acp] <=> (3R)-3-Hydroxypalmitoyl-[acyl-carrier protein]. (3R)-3-Hydroxypalmitoyl-[acyl-carrier protein] + NADP+ <=> 3-Oxohexadecanoyl-[acp] + NADPH + H+ (R04543, EC 1.1.1.100). Catalysed by 3-oxoacyl-[acyl-carrier protein] reductase: fabG.
27) (3R)-3-Hydroxypalmitoyl-[acyl-carrier protein] <=> trans-Hexadec-2-enoyl-[acp]. (3R)-3-Hydroxypalmitoyl-[acyl-carrier protein] <=> trans-Hexadec-2-enoyl-[acp] + H2O (R04544, EC 4.2.1.59). Catalysed by 3-hydroxyacyl-[acyl-carrier-protein] dehydratase: fabZ.
28) trans-Hexadec-2-enoyl-[acp] <=> Hexadecanoyl-[acp]. Hexadecanoyl-[acp] + NAD+ <=> trans-Hexadec-2-enoyl-[acp] + NADH + H+ (R04969, EC 1.3.1.9). Catalysed by enoyl-[acyl-carrier protein] reductase I: fabI. Alternatively: Hexadecanoyl-[acp] + NADP+ <=> trans-Hexadec-2-enoyl-[acp] + NADPH + H+ (R04970, EC 1.3.1.10). Catalysed by enoyl-[acyl-carrier protein] reductase I: fabI.

## Fatty acid biosynthesis, initiation (module M00082, complete in this genome)
1) Acetyl-CoA <=> Malonyl-CoA. ATP + Acetyl-CoA + HCO3- <=> ADP + Orthophosphate + Malonyl-CoA (R00742, EC 6.4.1.2). Catalysed by acetyl-CoA carboxylase, biotin carboxylase subunit: accC (GKIL_3208); acetyl-CoA carboxylase carboxyl transferase subunit alpha: accA (GKIL_1547); acetyl-CoA carboxylase carboxyl transferase subunit beta: accD (GKIL_0594); acetyl-CoA carboxylase biotin carboxyl carrier protein: accB (GKIL_2500).
2) Malonyl-CoA => Malonyl-[acyl-carrier protein]. Malonyl-CoA + Acyl-carrier protein <=> CoA + Malonyl-[acyl-carrier protein] (R01626, EC 2.3.1.39). Catalysed by [acyl-carrier-protein] S-malonyltransferase: fabD (GKIL_0815).
3) From the substrate of step 1: Acetyl-CoA => Acetyl-[acyl-carrier protein]. Reaction R01624. No gene is listed for this step.
4) Acetyl-[acyl-carrier protein] + Malonyl-[acyl-carrier protein] => Acetoacetyl-[acp]. Reaction R04355 (fabF), as in step 1 of module M00083.
* Alternative to steps 3-4: Acetyl-CoA + Malonyl-[acyl-carrier protein] => Acetoacetyl-[acp]. Acetyl-CoA + Malonyl-[acyl-carrier protein] <=> Acetoacetyl-[acp] + CoA + CO2 (R10707, EC 2.3.1.180). Catalysed by 3-oxoacyl-[acyl-carrier-protein] synthase III: fabH (GKIL_0204).

## Further reactions
* Hexadecanoic acid => Palmitoyl-CoA. ATP + Hexadecanoic acid + CoA <=> AMP + Palmitoyl-CoA + Diphosphate (R01280, EC 6.2.1.3). Catalysed by long-chain-fatty-acid---CoA ligase: fadD (GKIL_0252), fadD (GKIL_1651).
* Acyl-[acyl-carrier protein] + Malonyl-[acyl-carrier protein] => 3-Oxoacyl-[acyl-carrier protein]. Acyl-[acyl-carrier protein] + Malonyl-[acyl-carrier protein] <=> 3-Oxoacyl-[acyl-carrier protein] + CO2 + Acyl-carrier protein (R02768, EC 2.3.1.179). Catalysed by 3-oxoacyl-[acyl-carrier-protein] synthase II: fabF.
* 3-Oxoacyl-[acyl-carrier protein] <=> (3R)-3-Hydroxyacyl-[acyl-carrier protein]. (3R)-3-Hydroxyacyl-[acyl-carrier protein] + NADP+ <=> 3-Oxoacyl-[acyl-carrier protein] + NADPH + H+ (R02767, EC 1.1.1.100). Catalysed by 3-oxoacyl-[acyl-carrier protein] reductase: fabG.
* (3R)-3-Hydroxyacyl-[acyl-carrier protein] <=> trans-2,3-Dehydroacyl-[acyl-carrier protein]. (3R)-3-Hydroxyacyl-[acyl-carrier protein] <=> trans-2,3-Dehydroacyl-[acyl-carrier protein] + H2O (R10208, EC 4.2.1.59). Catalysed by 3-hydroxyacyl-[acyl-carrier-protein] dehydratase: fabZ.
* trans-2,3-Dehydroacyl-[acyl-carrier protein] <=> Acyl-[acyl-carrier protein]. Acyl-[acyl-carrier protein] + NAD+ <=> trans-2,3-Dehydroacyl-[acyl-carrier protein] + NADH + H+ (R01403, EC 1.3.1.9). Catalysed by enoyl-[acyl-carrier protein] reductase I: fabI.
* trans-2,3-Dehydroacyl-[acyl-carrier protein] <=> Acyl-[acyl-carrier protein]. Acyl-[acyl-carrier protein] + NADP+ <=> trans-2,3-Dehydroacyl-[acyl-carrier protein] + NADPH + H+ (R01404, EC 1.3.1.10). Catalysed by enoyl-[acyl-carrier protein] reductase I: fabI.
* Hexadecanoyl-[acp] + Malonyl-[acyl-carrier protein] => 3-Oxostearoyl-[acp]. Hexadecanoyl-[acp] + Malonyl-[acyl-carrier protein] <=> 3-Oxostearoyl-[acp] + Acyl-carrier protein + CO2 (R07762, EC 2.3.1.179). Catalysed by 3-oxoacyl-[acyl-carrier-protein] synthase II: fabF.
* 3-Oxostearoyl-[acp] <=> (3R)-3-Hydroxyoctadecanoyl-[acyl-carrier protein]. 3-Oxostearoyl-[acp] + NADPH + H+ <=> (3R)-3-Hydroxyoctadecanoyl-[acyl-carrier protein] + NADP+ (R07763, EC 1.1.1.100). Catalysed by 3-oxoacyl-[acyl-carrier protein] reductase: fabG.
* (3R)-3-Hydroxyoctadecanoyl-[acyl-carrier protein] <=> (2E)-Octadecenoyl-[acp]. (3R)-3-Hydroxyoctadecanoyl-[acyl-carrier protein] <=> (2E)-Octadecenoyl-[acp] + H2O (R07764, EC 2.3.1.-, 4.2.1.-). Catalysed by 3-hydroxyacyl-[acyl-carrier-protein] dehydratase: fabZ.
* (2E)-Octadecenoyl-[acp] <=> Octadecanoyl-[acyl-carrier protein]. (2E)-Octadecenoyl-[acp] + NADH + H+ <=> Octadecanoyl-[acyl-carrier protein] + NAD+ (R07765, EC 1.3.1.9). Catalysed by enoyl-[acyl-carrier protein] reductase I: fabI.
* Long-chain fatty acid => Long-chain acyl-CoA. ATP + Long-chain fatty acid + CoA <=> AMP + Diphosphate + Long-chain acyl-CoA (R00390, EC 6.2.1.3). Catalysed by long-chain-fatty-acid---CoA ligase: fadD.

## Compounds on the reference map, across all species
Acetyl-CoA; Malonyl-CoA; Palmitoyl-CoA; Acyl-[acyl-carrier protein]; Acyl-carrier protein; Hexadecanoic acid; Malonate; Long-chain fatty acid; 3-Oxoacyl-[acyl-carrier protein]; trans-2,3-Dehydroacyl-[acyl-carrier protein]; (9Z)-Octadecenoic acid; Oleoyl-[acyl-carrier protein]; Malonyl-[acyl-carrier protein]; (3R)-3-Hydroxyacyl-[acyl-carrier protein]; Octadecanoic acid; Decanoic acid; Dodecanoic acid; Long-chain acyl-CoA; Acetyl-[acyl-carrier protein]; Octadecanoyl-[acyl-carrier protein]; cis-Dec-3-enoyl-[acp]; But-2-enoyl-[acyl-carrier protein]; (3R)-3-Hydroxybutanoyl-[acyl-carrier protein]; (3R)-3-Hydroxydecanoyl-[acyl-carrier protein]; (3R)-3-Hydroxyoctanoyl-[acyl-carrier protein]; (3R)-3-Hydroxypalmitoyl-[acyl-carrier protein]; (3R)-3-Hydroxytetradecanoyl-[acyl-carrier protein]; Dodecanoyl-[acyl-carrier protein]; Acetoacetyl-[acp]; Butyryl-[acp]; 3-Oxohexanoyl-[acp]; (3R)-3-Hydroxyhexanoyl-[acyl-carrier protein]; trans-Hex-2-enoyl-[acp]; Hexanoyl-[acp]; 3-Oxooctanoyl-[acp]; trans-Oct-2-enoyl-[acp]; Octanoyl-[acp]; 3-Oxodecanoyl-[acp]; trans-Dec-2-enoyl-[acp]; Decanoyl-[acp]; 3-Oxododecanoyl-[acp]; (3R)-3-Hydroxydodecanoyl-[acyl-carrier protein]; trans-Dodec-2-enoyl-[acp]; 3-Oxotetradecanoyl-[acp]; trans-Tetradec-2-enoyl-[acp]; Tetradecanoyl-[acp]; 3-Oxohexadecanoyl-[acp]; trans-Hexadec-2-enoyl-[acp]; Hexadecanoyl-[acp]; Octanoic acid; Tetradecanoic acid; (9Z)-Hexadecenoic acid; 3-Oxostearoyl-[acp]; (3R)-3-Hydroxyoctadecanoyl-[acyl-carrier protein]; (2E)-Octadecenoyl-[acp]; Hexadecenoyl-[acyl-carrier protein]; Long-chain acyl-[acyl-carrier protein]; n-7 Unsaturated acyl-[acyl-carrier protein]

## Modules complete in this genome
* beta-Oxidation, acyl-CoA synthesis (M00086)
* Fatty acid biosynthesis, initiation (M00082)
* Fatty acid biosynthesis, elongation (M00083)

## Related pathways
* Citrate cycle (TCA cycle); Fatty acid degradation; beta-Alanine metabolism; Glycerolipid metabolism; Glycerophospholipid metabolism; Pyruvate metabolism; Lipoic acid metabolism
